Glyoxylate and dicarboxylate metabolism in Cutibacterium acnes PA 15 2 L1
Subsystem of AGORA2 Cutibacterium acnes PA 15 2 L1, a genome-scale metabolic model of Cutibacterium acnes PA 15 2 L1, version 2.01. It holds 3 reactions and 1 gene.

- ATP + D-xylulose → ADP + H+ + D-Xylulose 1-phosphate in the cytosol. Ketohexokinase (D-Xylulose) (EC 2.7.1.5), no gene assigned. KEGG R01902; MetaNetX MNXR100937.
- D-Xylulose 1-phosphate ⇌ Dihydroxyacetone phosphate + glycolaldehyde in the cytosol. D-Fructose 1-Phosphate D-Glyceraldehyde-3-Phosphate-Lyase (EC 4.1.2.19), no gene assigned. KEGG R01785; MetaNetX MNXR99462.
- 2-phosphonatoglycolate(3-) + H2O → glycolate + phosphate in the cytosol. Phosphoglycolate Phosphatase (EC 3.1.3.18), encoded by Cutibacterium_acnes_PA_15_2_L1__.RAST.CDS.2452. MetaNetX MNXR4193.